EMBL GEMs Pseudoruegeria lutimaris DSM 25294: Histidine metabolism
Organism: Pseudoruegeria lutimaris DSM 25294
16 reactions and 18 genes.
The model file names no subsystems; reactions are grouped by the subsystem or pathway that their identifiers have in BiGG, VMH, KEGG or MetaCyc, so a group may be only a fragment of its pathway.

- Allantoate + H2O ⇌ (-)-Ureidoglycolate + Urea in the cytosol. Allantoate amidinohydrolase  reversible (EC 3.5.3.4), encoded by WP_093158074.1.
- ATP + Alpha-D-Ribose 5-phosphate ⇌ AMP + H+ + 5-Phospho-alpha-D-ribose 1-diphosphate in the cytosol. Phosphoribosylpyrophosphate synthetase (EC 2.7.6.1), encoded by WP_093159712.1.
- ATP + 5-Phospho-alpha-D-ribose 1-diphosphate → Diphosphate + 1-(5-Phosphoribosyl)-ATP in the cytosol. ATP phosphoribosyltransferase (EC 2.4.2.17), encoded by WP_093162435.1.
- H2O + 1-(5-Phosphoribosyl)-ATP → H+ + Diphosphate + 1-(5-Phosphoribosyl)-AMP in the cytosol. Phosphoribosyl-ATP pyrophosphatase (EC 3.6.1.31), encoded by WP_093154829.1 or WP_093157032.1.
- H2O + 1-(5-Phosphoribosyl)-AMP → 1-(5-Phosphoribosyl)-5-[(5-phosphoribosylamino)methylideneamino]imidazole-4-carboxamide in the cytosol. Phosphoribosyl-AMP cyclohydrolase (EC 3.5.4.19), encoded by WP_093154829.1 or WP_093157032.1.
- 1-(5-Phosphoribosyl)-5-[(5-phosphoribosylamino)methylideneamino]imidazole-4-carboxamide ⇌ 5-[(5-phospho-1-deoxyribulos-1-ylamino)methylideneamino]-1-(5-phosphoribosyl)imidazole-4-carboxamide in the cytosol. 1-(5-phosphoribosyl)-5-[(5-phosphoribosylamino)methylideneamino)imidazole-4-carboxamide isomerase (EC 5.3.1.16), encoded by WP_093157038.1.
- L-Glutamine + 5-[(5-phospho-1-deoxyribulos-1-ylamino)methylideneamino]-1-(5-phosphoribosyl)imidazole-4-carboxamide → 5-Amino-1-(5-Phospho-D-ribosyl)imidazole-4-carboxamide + D-erythro-1-(Imidazol-4-yl)glycerol 3-phosphate + L-Glutamate + H+ in the cytosol. Imidazole-glycerol-3-phosphate synthase (EC 4.1.3.-), encoded by WP_093157035.1 and WP_093160715.1.
- D-erythro-1-(Imidazol-4-yl)glycerol 3-phosphate → H2O + 3-(Imidazol-4-yl)-2-oxopropyl phosphate in the cytosol. Imidazoleglycerol-phosphate dehydratase (EC 4.2.1.19), encoded by WP_093160739.1.
- L-Glutamate + 3-(Imidazol-4-yl)-2-oxopropyl phosphate → 2-Oxoglutarate + L-Histidinol phosphate in the cytosol. Histidinol-phosphate transaminase (EC 2.6.1.9), encoded by WP_093151866.1.
- H2O + L-Histidinol phosphate → L-Histidinol + Phosphate in the cytosol. Histidinol-phosphatase (EC 3.1.3.15), encoded by WP_093152412.1.
- H2O + L-Histidinol + 2 Nicotinamide adenine dinucleotide → 3 H+ + L-Histidine + 2 Nicotinamide adenine dinucleotide - reduced in the cytosol. Histidinol dehydrogenase (EC 1.1.1.23), encoded by WP_093156414.1 or WP_093164121.1.
- L-Histidine → Ammonium + Urocanate in the cytosol. Histidase r (EC 4.3.1.3), encoded by WP_093163525.1.
- H2O + Urocanate → 4-Imidazolone-5-propanoate in the cytosol. Urocanase (EC 4.2.1.49), encoded by WP_093163531.1.
- H2O + 4-Imidazolone-5-propanoate → H+ + N-Formimidoyl-L-glutamate in the cytosol. Imidazolonepropionase (EC 3.5.2.7), encoded by WP_093163522.1.
- 2 H+ + H2O + N-Formimidoyl-L-glutamate → Ammonia + N-Formyl-L-glutamate in the cytosol. FORGLUIH (EC 3.5.3.13), encoded by WP_093163519.1.
- H2O + N-Formyl-L-glutamate → Formate + L-Glutamate + 2 H+ in the cytosol. N-Formyl-L-glutamate amidohydrolase (EC 3.5.1.68), encoded by WP_093163528.1.